Organism: Colletotrichum fioriniae PJ7. Proteins placed by automatic annotation (unreviewed entries).

Sub-pathway: D-glyceraldehyde 3-phosphate and glycerone phosphate from D-glucose
Step 1 of 4: hexokinase (EC 2.7.1.1). Genes: CFIO01_13484 (A0A010RQD7)
  a D-hexose + ATP = a D-hexose 6-phosphate + ADP + H(+) [RHEA:22740]
  D-fructose + ATP = D-fructose 6-phosphate + ADP + H(+) [RHEA:16125]
Step 2 of 4: glucose-6-phosphate isomerase (EC 5.3.1.9). Genes: pgi (CFIO01_03817, A0A010SA47)
  alpha-D-glucose 6-phosphate = beta-D-fructose 6-phosphate [RHEA:11816]
Step 3 of 4: 6-phosphofructokinase (EC 2.7.1.11). Genes: CFIO01_06895 (A0A010S4K7)
  beta-D-fructose 6-phosphate + ATP = beta-D-fructose 1,6-bisphosphate + ADP + H(+) [RHEA:16109]
Step 4 of 4: fructose-bisphosphate aldolase (EC 4.1.2.13). Genes: CFIO01_03076 (A0A010QM21), CFIO01_07600 (A0A010R0G2), CFIO01_03500 (A0A010RFW1), CFIO01_09201 (A0A010RUQ4), CFIO01_01234 (A0A010RXA4)
  beta-D-fructose 1,6-bisphosphate = D-glyceraldehyde 3-phosphate + dihydroxyacetone phosphate [RHEA:14729]

Sub-pathway: D-glyceraldehyde 3-phosphate from glycerone phosphate
Step 1 of 1: triose-phosphate isomerase (EC 5.3.1.1). Genes: CFIO01_06021 (A0A010RGH7), CFIO01_09803 (A0A010RV55)
  D-glyceraldehyde 3-phosphate = dihydroxyacetone phosphate [RHEA:18585]

Sub-pathway: pyruvate from D-glyceraldehyde 3-phosphate
Step 1 of 5: glyceraldehyde-3-phosphate dehydrogenase (phosphorylating) (EC 1.2.1.12); glyceraldehyde-3-phosphate dehydrogenase (NAD(P)(+)) (phosphorylating) (EC 1.2.1.59). Genes: CFIO01_05475 (A0A010S159)
  D-glyceraldehyde 3-phosphate + phosphate + NAD(+) = (2R)-3-phospho-glyceroyl phosphate + NADH + H(+) [RHEA:10300]
Step 3 of 5: phosphoglycerate mutase (2,3-diphosphoglycerate-dependent) (EC 5.4.2.11); phosphoglycerate mutase (2,3-diphosphoglycerate-independent) (EC 5.4.2.12). Genes: CFIO01_07508 (A0A010RLT6)
  (2R)-2-phosphoglycerate = (2R)-3-phosphoglycerate [RHEA:15901]
Step 4 of 5: phosphopyruvate hydratase (EC 4.2.1.11). Genes: CFIO01_01411 (A0A010R363)
  (2R)-2-phosphoglycerate = phosphoenolpyruvate + H2O [RHEA:10164]
Step 5 of 5: pyruvate kinase (EC 2.7.1.40). Genes: CFIO01_09430 (A0A010QLG8)
  pyruvate + ATP = phosphoenolpyruvate + ADP + H(+) [RHEA:18157]

Not placed at a step:
Other members. Genes: CFIO01_08237 (A0A010QKG9), CFIO01_01262 (A0A010QS04), CFIO01_00174 (A0A010R1Q0), CFIO01_13124 (A0A010RS77)

Pathway: glycolysis (carbohydrate degradation) in Colletotrichum fioriniae PJ7.
